Organism: Thiolapillus brandeum. Proteins placed by automatic annotation (unreviewed entries).

Sub-pathway: XMP from IMP
Step 1 of 1: IMP dehydrogenase (EC 1.1.1.205). Genes: guaB (TBH_C0666, A0A7U6GHC1)
  IMP + NAD(+) + H2O = XMP + NADH + H(+) [RHEA:11708]

Pathway: XMP biosynthesis via de novo pathway (purine metabolism) in Thiolapillus brandeum.
